A KEGG organism pathway
Organism: Phytobacter ursingii (Prokaryotes > Bacteria > Enterobacteria > Phytobacter)
Projected from a reference pathway through KEGG orthologs, so not all of it need apply to this organism.

## Genes
- AB182_24255: UDP-phosphate N-acetylglucosaminyl 1-phosphate transferase [K02851; EC 2.7.8.33, 2.7.8.35]

The pathway described above: O-Antigen repeat unit biosynthesis - Phytobacter ursingii
KEGG pathway kin00542
Class: Metabolism > Glycan biosynthesis and metabolism
